Organism: Limimaricola cinnabarinus LL-001. Proteins placed by automatic annotation (unreviewed entries).

Member: D-alanine--D-alanine ligase (EC 6.3.2.4). Genes: ddl (MBELCI_0742, U2Z025)
  2 D-alanine + ATP = D-alanyl-D-alanine + ADP + phosphate + H(+) [RHEA:11224]
Member: UDP-N-acetylmuramate dehydrogenase (EC 1.3.1.98). Genes: murB (MBELCI_0741, U3AAH0)
  UDP-N-acetyl-alpha-D-muramate + NADP(+) = UDP-N-acetyl-3-O-(1-carboxyvinyl)-alpha-D-glucosamine + NADPH + H(+) [RHEA:12248]
Member: glutamate racemase (EC 5.1.1.3). Genes: murI (MBELCI_1445, U3AKX4)
  L-glutamate = D-glutamate [RHEA:12813]
Member: UDP-N-acetylmuramoyl-L-alanine--D-glutamate ligase (EC 6.3.2.9). Genes: murD (MBELCI_0735, U3AIQ8)
  UDP-N-acetyl-alpha-D-muramoyl-L-alanine + D-glutamate + ATP = UDP-N-acetyl-alpha-D-muramoyl-L-alanyl-D-glutamate + ADP + phosphate + H(+) [RHEA:16429]
Member: UDP-N-acetylglucosamine 1-carboxyvinyltransferase (EC 2.5.1.7). Genes: murA (MBELCI_0518, U2YIC0)
  phosphoenolpyruvate + UDP-N-acetyl-alpha-D-glucosamine = UDP-N-acetyl-3-O-(1-carboxyvinyl)-alpha-D-glucosamine + phosphate [RHEA:18681]
Member: UDP-N-acetylmuramate--L-alanine ligase (EC 6.3.2.8). Genes: murC (MBELCI_0739, U2Z0R6)
  UDP-N-acetyl-alpha-D-muramate + L-alanine + ATP = UDP-N-acetyl-alpha-D-muramoyl-L-alanine + ADP + phosphate + H(+) [RHEA:23372]
Member: UDP-N-acetylmuramoyl-L-alanyl-D-glutamate--2,6-diaminopimelate ligase (EC 6.3.2.13). Genes: murE (MBELCI_0732, U2Z014)
  UDP-N-acetyl-alpha-D-muramoyl-L-alanyl-D-glutamate + meso-2,6-diaminopimelate + ATP = UDP-N-acetyl-alpha-D-muramoyl-L-alanyl-gamma-D-glutamyl-meso-2,6-diaminopimelate + ADP + phosphate + H(+) [RHEA:23676]
Member: peptidoglycan glycosyltransferase (EC 2.4.99.28). Genes: MBELCI_2919 (U2Z754), mrdB (MBELCI_1686, U3AD84), MBELCI_2245 (U3AN69)
  [GlcNAc-(1->4)-Mur2Ac(oyl-L-Ala-gamma-D-Glu-L-Lys-D-Ala-D-Ala)](n)-di-trans,octa-cis-undecaprenyl diphosphate + beta-D-GlcNAc-(1->4)-Mur2Ac(oyl-L-Ala-gamma-D-Glu-L-Lys-D-Ala-D-Ala)-di-trans,octa-cis-undecaprenyl diphosphate = [GlcNAc-(1->4)-Mur2Ac(oyl-L-Ala-gamma-D-Glu-L-Lys-D-Ala-D-Ala)](n+1)-di-trans,octa-cis-undecaprenyl diphosphate + di-trans,octa-cis-undecaprenyl diphosphate + H(+) [RHEA:23708]
Member: UDP-N-acetylmuramoyl-tripeptide--D-alanyl-D-alanine ligase (EC 6.3.2.10). Genes: murF (MBELCI_0733, U2YIS5)
  D-alanyl-D-alanine + UDP-N-acetyl-alpha-D-muramoyl-L-alanyl-gamma-D-glutamyl-meso-2,6-diaminopimelate + ATP = UDP-N-acetyl-alpha-D-muramoyl-L-alanyl-gamma-D-glutamyl-meso-2,6-diaminopimeloyl-D-alanyl-D-alanine + ADP + phosphate + H(+) [RHEA:28374]
Member: phospho-N-acetylmuramoyl-pentapeptide-transferase (EC 2.7.8.13). Genes: mraY (MBELCI_0734, U2Z0Q9)
  UDP-N-acetyl-alpha-D-muramoyl-L-alanyl-gamma-D-glutamyl-meso-2,6-diaminopimeloyl-D-alanyl-D-alanine + di-trans,octa-cis-undecaprenyl phosphate = di-trans,octa-cis-undecaprenyl diphospho-N-acetyl-alpha-D-muramoyl-L-alanyl-D-glutamyl-meso-2,6-diaminopimeloyl-D-alanyl-D-alanine + UMP [RHEA:28386]
Member: undecaprenyldiphospho-muramoylpentapeptide beta-N-acetylglucosaminyltransferase (EC 2.4.1.227). Genes: murG (MBELCI_0738, U2YIS8)
  di-trans,octa-cis-undecaprenyl diphospho-N-acetyl-alpha-D-muramoyl-L-alanyl-D-glutamyl-meso-2,6-diaminopimeloyl-D-alanyl-D-alanine + UDP-N-acetyl-alpha-D-glucosamine = di-trans,octa-cis-undecaprenyl diphospho-[N-acetyl-alpha-D-glucosaminyl-(1->4)]-N-acetyl-alpha-D-muramoyl-L-alanyl-D-glutamyl-meso-2,6-diaminopimeloyl-D-alanyl-D-alanine + UDP + H(+) [RHEA:31227]
Other members. Genes: MBELCI_1033 (U2YJF8), MBELCI_1658 (U2YKS6), MBELCI_1878 (U2YLA8), MBELCI_0009 (U2YYS4), MBELCI_0472 (U2YZB2), MBELCI_0767 (U2Z051), MBELCI_0769 (U2Z0V0), MBELCI_1877 (U2Z3A0), MBELCI_2097 (U2Z3T0), MBELCI_0216 (U3A907), MBELCI_2691 (U3AG18), MBELCI_0240 (U3AHB7), MBELCI_3391 (U3AI50), MBELCI_1085 (U3AJS4), murJ (MBELCI_1660, U3ALI1)

Pathway: peptidoglycan biosynthesis (cell wall biogenesis) in Limimaricola cinnabarinus LL-001.
